Carbohydrate-active enzymes of one genome, by CAZy family (locus or protein name [GenBank protein]).
Glycoside Hydrolases (GH) in 12 proteins; GlycosylTransferases (GT) in 29 proteins; Carbohydrate Esterases (CE) in 3 proteins; Carbohydrate-Binding Modules (CBM) in 5 proteins

GH3 (1): ACDI11_04620 (NagZ) [XEZ92819.1]
GH23 (2): ACDI11_09640 [XEZ90408.1]; ACDI11_15190 [XEZ91458.1]
GH23+CBM50+CBM50 (1): ACDI11_08430 [XEZ93538.1]
GH24 (1): ACDI11_06055 [XEZ93090.1]
GH31 (1): ACDI11_15590 [XEZ91534.1]
GH73 (1): ACDI11_17610 (FlgJ) [XEZ91905.1]
GH88 (1): ACDI11_01390 [XEZ92204.1]
GH102 (1): ACDI11_10295 [XEZ90537.1]
GH103 (1): ACDI11_04740 (MltB) [XEZ92842.1]
GHnc (1): ACDI11_02655 [XEZ92445.1]
GT2 (8): ACDI11_13725 [XEZ91184.1]; ACDI11_17115 [XEZ91818.1]; ACDI11_15365 [XEZ91491.1]; ACDI11_13720 [XEZ91183.1]; ACDI11_08615 [XEZ93575.1]; ACDI11_13730 (fragment) [XEZ91185.1]; ACDI11_01995 (PgaC) [XEZ92315.1]; ACDI11_13310 [XEZ91105.1]
GT4 (9): ACDI11_08850 [XEZ93618.1]; ACDI11_08855 [XEZ93702.1]; ACDI11_17105 [XEZ91816.1]; ACDI11_12965 [XEZ91040.1]; ACDI11_08840 [XEZ93701.1]; ACDI11_12685 [XEZ90985.1]; ACDI11_17125 [XEZ91819.1]; ACDI11_13300 (fragment) [XEZ91103.1]; ACDI11_17130 [XEZ91820.1]
GT9 (2): ACDI11_10500 (WaaC) [XEZ90572.1]; ACDI11_17145 (fragment) [XEZ91823.1]
GT19 (1): ACDI11_03090 (LpxB) (fragment) [XEZ93664.1]
GT28 (1): ACDI11_15505 (MurG) [XEZ91518.1]
GT30 (1): ACDI11_10495 [XEZ90571.1]
GT51 (3): ACDI11_03855 (PbpC) [XEZ92681.1]; ACDI11_14630 (MtgA) [XEZ91357.1]; ACDI11_12305 [XEZ90913.1]
GT104 (1): ACDI11_16585 (EarP) [XEZ91719.1]
GT119 (2): ACDI11_15500 (FtsW) [XEZ91517.1]; ACDI11_14400 (RodA) [XEZ91313.1]
GT121 (1): ACDI11_13710 [XEZ91181.1]
CE4 (1): ACDI11_04395 (PuuE) [XEZ92778.1]
CE4+GH153 (1): ACDI11_02000 (PgaB) [XEZ92316.1]
CE11 (1): ACDI11_15535 (LpxC) [XEZ91524.1]
CBM50 (4): ACDI11_11820 [XEZ90818.1]; ACDI11_11915 [XEZ90836.1]; ACDI11_09160 (LysM) [XEZ90314.1]; ACDI11_03460 [XEZ92602.1]

This is Alcaligenes faecalis CAB20.